Menaquinone biosynthesis in Paracidovorax konjaci

Class: Quinol/quinone metabolism. Proteins placed by automatic annotation (unreviewed entries).

Sub-pathway: menaquinol from 1,4-dihydroxy-2-naphthoate
Step 2 of 2: demethylmenaquinone methyltransferase (EC 2.1.1.163); 2-methoxy-6-polyprenyl-1,4-benzoquinol methylase (EC 2.1.1.201). Genes: ubiE (SAMN04489710_12130, A0A1I1YXT4)
  a 2-demethylmenaquinol + S-adenosyl-L-methionine = a menaquinol + S-adenosyl-L-homocysteine + H(+) [RHEA:42640]
  a 2-methoxy-6-(all-trans-polyprenyl)benzene-1,4-diol + S-adenosyl-L-methionine = a 5-methoxy-2-methyl-3-(all-trans-polyprenyl)benzene-1,4-diol + S-adenosyl-L-homocysteine + H(+) [RHEA:28286]
